A6IIV2
Organism: Rattus norvegicus (translated from human by orthology)
Evidence: text mining, prediction, high-throughput screens or automatic expansion of pathway diagrams; not curated as such by hand
Identifier: A6IIV2

Text-mined or predicted regulation:
1. Transcription factors without a cited paper, each regulates transcription of A6IIV2: A0A8I5ZMQ8, E2f4, Egr1, Ets1, Foxa1, Gata2, Gata3, Hnf4a, Prdm14, Tfap2c [PAZAR, DoRothEA confidence D]; Mbd2, Zhx2 [ReMap, DoRothEA confidence D]